Regulon: 676729154 targets
Species: Sisymbrium irio
Database: PlantRegMap
Method: promoter motif matches that lie in conserved elements or pass the FunTFBS conservation filter

Targets with a functional binding site (FunTFBS) (54):
676759830, 676766300, 676712754, 676724426, 676749242, 676785626, 676750134, 676771098, 676710844, 676783038, 676755268, 676789956, 676710700, 676714998, 676713116, 676749702, 676755382, 676729064, 676751176, 676773156, 676774682, 676713282, 676708834, 676756242, 676740938,
676779962, 676788774, 676792474, 676764314, 676731738, 676713540, 676783160, 676721398, 676713542, 676760750, 676733438, 676712560, 676713080, 676734872, 676719658, 676723530, 676713150, 676754076, 676750318, 676717948, 676719526, 676746378, 676715430, 676714320, 676739570,
676739516, 676734868, 676719524, 676786768

Targets with a motif in a conserved element (204):
676750596, 676729736, 676744670, 676750066, 676763036, 676731392, 676727140, 676713220, 676722098, 676739616, 676789154, 676714184, 676762998, 676751922, 676791058, 676746754, 676739652, 676718878, 676711388, 676728262, 676740498, 676732966, 676744200, 676729256, 676729162,
676784550, 676772862, 676789932, 676717714, 676748076, 676737434, 676751680, 676741450, 676723106, 676760338, 676757332, 676741664, 676741348, 676746416, 676735576, 676717998, 676754178, 676724762, 676743450, 676715236, 676782208, 676757696, 676744170, 676731814, 676737132,
676788258, 676709088, 676735522, 676789660, 676734788, 676762552, 676735108, 676770326, 676740648, 676789834, 676749740, 676734888, 676789652, 676743420, 676777204, 676745934, 676788158, 676764318, 676751254, 676727200, 676759336, 676748074, 676761034, 676754040, 676754066,
676729526, 676753622, 676750706, 676743078, 676735434, 676723104, 676716376, 676733584, 676753388, 676717718, 676750728, 676789590, 676757352, 676788150, 676773504, 676722656, 676758238, 676720290, 676789966, 676723564, 676737226, 676776046, 676758714, 676780840, 676770552,
676782158, 676752906, 676723420, 676750590, 676727258, 676725436, 676792168, 676757318, 676794938, 676724792, 676721558, 676760712, 676726030, 676792522, 676724322, 676780684, 676788604, 676709280, 676734644, 676779360, 676772174, 676717246, 676762480, 676723624, 676721664,
676762524, 676715642, 676749294, 676749672, 676773732, 676711146, 676771074, 676715636, 676715040, 676782494, 676743584, 676786846, 676726134, 676753384, 676750714, 676751636, 676724568, 676716612, 676761512, 676720378, 676731390, 676748956, 676740052, 676751556, 676747026,
676759034, 676746706, 676725252, 676715160, 676716258, 676754176, 676786302, 676752708, 676745882, 676747500, 676721072, 676728420, 676794606, 676727250, 676786616, 676739638, 676779338, 676776736, 676789964, 676768340, 676754842, 676794692, 676725388, 676755676, 676745890,
676739630, 676748832, 676759784, 676766170, 676755500, 676723610, 676713870, 676731388, 676729412, 676748776, 676755392, 676772310, 676709262, 676751088, 676749924, 676752948, 676789266, 676744692, 676735626, 676784718, 676787854, 676740496, 676750528, 676763128, 676762750,
676723566, 676757084, 676731106, 676715034
